Pathway: Taurine and hypotaurine metabolism - Francisella philomiragia GA01-2794
KEGG pathway fpz00430
Organism: Francisella philomiragia GA01-2794 (Prokaryotes > Bacteria > other Gammaproteobacteria > Francisella)
Genes are placed on KEGG's reference pathway by orthology. The organism may not use every step.
Class: Metabolism > Metabolism of other amino acids

[Phosphate acetyltransferase-acetate kinase pathway, acetyl-CoA => acetate (module M00579, complete in this genome)]
Step 1: Acetyl-CoA <=> Acetyl phosphate. Acetyl-CoA + Orthophosphate <=> CoA + Acetyl phosphate (R00230, EC 2.3.1.8). Catalysed by phosphate acetyltransferase: pta (LA55_99).
Step 2: Acetyl phosphate <=> Acetate. ATP + Acetate <=> ADP + Acetyl phosphate (R00315, EC 2.7.2.1). Catalysed by acetate kinase: ackA (LA55_98).

[Further reactions]
* L-Cysteate => Taurine. L-Cysteate <=> Taurine + CO2 (R01682, EC 4.1.1.15). Catalysed by glutamate decarboxylase: LA55_1994.
* Taurine => 5-L-Glutamyl-taurine. (5-L-Glutamyl)-peptide + Taurine <=> Peptide + 5-L-Glutamyl-taurine (R01687, EC 2.3.2.2). Catalysed by gamma-glutamyltranspeptidase / glutathione hydrolase: ggt (LA55_1289).
* 3-Sulfino-L-alanine => Hypotaurine. 3-Sulfino-L-alanine <=> Hypotaurine + CO2 (R02466, EC 4.1.1.15). Catalysed by glutamate decarboxylase: LA55_1994.

[Compounds on the reference map, across all species]
Pyruvate; Acetyl-CoA; L-Glutamate; 2-Oxoglutarate; Acetate; L-Alanine; Acetaldehyde; Sulfite; L-Cysteine; Acetyl phosphate; Taurine; L-Cysteate; Hypotaurine; Sulfoacetaldehyde; 3-Sulfino-L-alanine; Cysteamine; Taurocyamine; N-Phosphotaurocyamine; Taurocholate; 2-Hydroxyethanesulfonate; 5-L-Glutamyl-taurine; Aminoacetaldehyde; Sulfoacetate; Sulfoacetyl-CoA

[Modules complete in this genome]
* Phosphate acetyltransferase-acetate kinase pathway, acetyl-CoA => acetate (M00579)

[Related pathways]
* Cysteine and methionine metabolism; Cyanoamino acid metabolism; Glutathione metabolism; Pyruvate metabolism; Sulfur metabolism
